Organism: Lactuca sativa
Source: MapMan bin assignment (PLAZA 5.0)

Genes assigned to this bin (5):
Lsat_1_v5_gn_1_31341, Lsat_1_v5_gn_4_87321, Lsat_1_v5_gn_5_93000, Lsat_1_v5_gn_7_44581, Lsat_1_v5_gn_8_62740

MapMan bin: Solute transport > primary active transport > VHP PPase family > proton-translocating pyrophosphatase (VHP1)
Identifier: 24.1.4.1
Parent bin: Solute transport > primary active transport > VHP PPase family
